Organism: Oryza brachyantha
Source: PlantRegMap (part 1 of 2)
Method: promoter motif matches that lie in conserved elements or pass the FunTFBS conservation filter

Targets with a functional binding site (FunTFBS) (1053):
OB03G42130, OB06G35600, OB03G33050, OB09G23630, OB04G19070, OB08G21880, OB02G26190, OB03G11280, OB07G12910, OB04G30380, OB07G19390, OB03G35970, OB04G27460, OB05G35530, OB08G21770, OB03G22130, OB03G18650, OB09G19180, OB05G23610, OB03G45460, OB02G33380, OB02G16600, OB02G18350, OB02G15660, OB12G21510,
OB12G26920, OB03G15620, OB03G48470, OB01G14120, OB01G17470, OB09G12310, OB05G28810, OB03G15790, OB02G13190, OB03G44640, OB08G10760, OB12G24900, OB12G11790, OB06G15760, OB01G53000, OB05G23860, OB10G24250, OB06G23320, OB01G51910, OB12G18180, OB03G46920, OB05G24030, OB07G17410, OB06G20670, OB01G12670,
OB12G26810, OB05G11060, OB04G31150, OB01G51390, OB02G37160, OB12G20530, OB07G28880, OB01G23830, OB05G16950, OB03G48660, OB03G36440, OB07G24760, OB06G30470, OB04G10700, OB06G13180, OB08G11000, OB06G14830, OB01G52080, OB07G11380, OB07G12680, OB10G22850, OB0180G10020, OB03G18070, OB06G18560, OB04G22150,
OB05G22170, OB07G19660, OB02G12680, OB10G22330, OB03G29180, OB08G21870, OB02G10520, OB03G38420, OB03G30330, OB12G19510, OB10G13530, OB05G29770, OB05G16550, OB08G13600, OB06G20660, OB03G17580, OB04G27490, OB03G17830, OB03G33530, OB05G31310, OB12G12650, OB04G14320, OB03G40660, OB08G12250, EPlOBRG00000001735,
OB05G21270, OB01G36540, OB03G21320, OB01G21560, OB07G30130, OB07G22750, OB05G32350, OB06G35110, OB06G30050, OB04G24330, OB01G43270, OB05G23480, OB02G14460, OB08G14780, OB03G44130, OB02G40670, OB12G25820, OB02G42990, OB03G46540, OB09G11660, OB11G16290, OB04G37830, OB07G32530, OB02G19650, OB04G26540,
OB05G17000, OB05G24800, OB12G14140, OB05G11530, OB08G11830, OB07G31550, OB10G21990, OB02G27690, OB01G44180, OB08G19350, OB04G11280, OB05G24020, OB02G37750, OB02G44600, OB03G39040, OB03G35620, OB08G21490, OB05G15730, OB04G32010, OB01G46240, OB03G48440, OB06G16660, OB12G26450, OB09G17780, OB04G32490,
OB02G17790, OB05G24680, OB10G10370, OB06G31040, OB01G52530, OB05G28490, OB03G20140, OB03G44040, OB11G19140, OB07G10660, OB02G42220, OB12G20860, OB12G13070, OB04G33890, OB10G17660, OB08G30390, OB09G25860, OB03G29870, OB01G51410, OB10G24790, OB03G37250, OB11G13640, OB07G11410, OB04G31580, OB10G26650,
OB11G16800, OB10G23960, OB03G26630, OB02G33480, OB07G15190, OB02G32080, OB07G19990, OB05G35490, OB03G18670, OB05G16500, OB12G26610, OB04G23610, OB07G16050, OB07G24290, OB02G25520, OB07G13330, OB11G27070, OB01G53860, OB06G30020, OB03G25770, OB04G31140, OB11G21060, OB07G28680, OB05G16960, OB02G42300,
OB06G21510, OB03G11230, OB07G21050, OB08G16390, OB11G27520, OB08G25750, OB10G23970, OB08G24270, OB11G24820, OB06G24400, OB08G10670, OB03G26620, OB02G27830, OB03G45080, OB03G28750, OB12G18670, OB07G31260, OB03G29580, OB02G29750, OB05G11740, OB02G34310, OB01G12680, OB04G18700, OB06G15310, OB07G17750,
OB05G28700, OB01G50410, OB11G13150, OB12G13960, OB05G31350, OB02G23060, OB02G13460, OB01G17240, OB08G28900, OB09G22080, OB10G20450, OB06G20020, OB01G39630, OB01G15750, OB04G23390, OB03G17390, OB08G19250, OB0048G10070, OB04G20270, OB05G19280, OB08G22460, OB01G37630, OB01G45910, OB10G14050, OB01G39390,
OB10G23220, OB06G12080, OB06G34740, OB12G24330, OB03G27050, OB01G17530, OB08G27370, OB03G21540, OB06G19540, OB08G30810, OB04G13510, OB07G15240, OB07G17540, OB05G28680, OB12G17780, OB04G20990, OB01G39990, OB04G27820, OB11G17160, OB04G21870, OB05G33430, OB02G44860, OB06G24950, OB07G21990, OB01G47410,
OB08G22310, OB01G53850, EPlOBRG00000001551, OB04G29420, OB01G20820, OB11G16310, OB04G24780, OB07G30640, OB09G22350, OB06G30360, OB02G36910, OB02G19570, OB05G10800, OB04G30780, OB07G17210, OB12G23000, OB01G16360, OB03G48060, OB02G16000, OB01G18000, OB01G14390, OB01G33860, OB03G30830, OB04G29030, OB10G19900,
OB04G22190, OB06G19320, OB09G19750, OB02G10030, OB02G32170, OB03G13560, OB01G38820, OB01G50550, OB07G12010, OB01G47940, OB08G16290, OB07G32080, OB02G15880, OB04G28410, OB07G14230, OB04G30650, OB03G39470, OB01G54520, OB01G17150, OB03G48540, OB03G48400, OB09G24170, OB08G25840, OB01G32240, OB06G10330,
OB03G42010, OB02G30000, OB07G14670, OB05G27110, OB01G27190, OB03G16460, OB10G21020, OB04G27550, OB01G29100, OB07G13320, OB04G17820, OB07G15310, OB02G45410, OB07G25600, OB02G31620, OB04G13930, OB01G21160, OB12G19280, OB09G26560, OB11G27310, OB05G28190, OB05G27290, OB03G28570, OB08G12890, OB04G21510,
OB08G26450, OB10G26360, OB02G41100, OB03G10520, OB11G24970, OB12G14930, OB05G15010, OB03G23050, OB06G12660, OB02G20880, OB03G27990, OB01G18500, OB06G30520, OB05G28500, OB12G22450, OB10G22200, OB12G24440, OB04G24210, OB01G21410, OB01G43710, OB09G24740, OB02G20150, OB10G20600, OB09G10270, OB03G40940,
OB04G25390, OB12G22610, OB07G33020, OB06G26290, OB04G30790, OB10G19980, OB06G29390, OB06G33020, OB02G33820, OB07G13960, OB08G24130, OB04G24200, OB05G30400, OB02G34680, OB03G46460, OB07G11830, OB04G22710, OB07G26050, OB01G16420, OB0071G10030, OB09G15840, OB06G34050, OB01G49280, OB08G21590, OB01G46250,
OB06G10420, OB04G17810, OB05G32410, OB08G14460, OB10G22480, OB03G29720, OB02G35860, OB05G28800, OB07G30630, OB08G22080, OB02G12800, OB06G15030, OB11G22250, OB07G16260, OB03G29840, OB12G14670, OB04G35110, OB01G21590, OB05G28340, OB03G15960, OB08G26850, OB08G10110, OB08G18460, OB09G11580, OB11G20790,
OB06G24390, OB01G21660, OB09G20870, OB10G27020, OB01G36100, OB06G19510, OB01G54490, OB10G16660, OB03G47910, OB04G32340, OB01G32670, OB02G20890, OB07G15150, OB05G10840, OB03G42810, OB09G25830, OB03G32080, OB03G33490, OB01G36130, OB06G23750, OB01G15170, OB03G33160, OB01G43330, OB03G40540, OB05G31110,
OB03G11560, OB08G24050, OB10G16760, OB02G45220, OB09G18940, OB06G34420, OB11G22520, OB01G30800, OB11G22170, OB06G34010, OB01G50660, OB07G28060, OB06G30110, OB04G18500, OB03G11270, OB01G17550, OB01G40780, OB03G35200, OB03G41960, OB01G21980, OB03G19000, OB02G36610, OB06G25010, OB08G14860, OB03G42650,
OB05G11870, OB12G27000, OB08G19910, OB02G35800, OB01G33460, OB07G20510, OB01G17740, OB05G29830, OB02G14500, OB06G17190, OB01G54380, OB01G53760, OB06G18670, OB08G30350, OB03G14870, OB01G40830, OB03G15240, OB09G15780, OB09G24070, OB03G48460, OB11G18750, OB05G24350, OB03G47710, OB05G21540, OB08G28310,
OB04G31360, OB01G50840, OB08G27830, OB01G34980, OB08G30360, OB03G48220, OB12G13370, OB03G24300, OB06G30300, OB0042G10010, OB02G31100, OB03G42150, OB05G23220, OB04G18840, OB02G18180, OB03G37900, OB05G20910, OB03G14960, OB07G29680, OB02G19280, OB08G24450, OB05G33790, OB01G14900, OB07G30650, OB08G29000,
OB04G25810, OB01G22560, OB08G19340, OB03G32810, OB04G17440, OB07G23820, OB11G14860, OB01G32400, OB02G23190, OB02G43180, OB03G34150, OB07G14810, OB02G16410, OB01G47700, OB03G14150, OB08G26980, OB03G40080, OB02G45120, OB07G24390, OB03G18760, OB03G48430, OB08G27990, OB08G30170, OB03G28230, OB11G21980,
OB08G24230, OB05G33760, OB09G17380, OB03G32470, OB03G27350, OB04G34130, OB06G30010, OB03G39420, OB07G30110, OB05G33710, OB11G12660, OB01G16550, EPlOBRG00000001737, OB02G22590, OB01G26990, OB02G14810, OB01G36530, OB03G11920, OB09G26160, OB05G35770, OB12G15320, EPlOBRG00000001987, OB08G11480, OB03G40710, OB03G15630,
OB07G10640, OB12G24700, OB02G36560, OB11G15730, OB01G18080, OB07G11870, OB01G35300, OB01G15800, OB03G17510, OB04G34740, OB12G12350, OB04G18170, OB10G12360, OB08G18290, OB01G21080, OB06G27850, OB12G22900, OB01G45840, OB01G48280, OB08G15990, OB03G17460, OB03G34280, OB03G38400, OB09G16920, OB03G28110,
OB05G33340, OB04G32020, OB04G35550, OB02G12580, MENG, OB02G22790, OB05G15390, OB04G37020, OB03G10530, OB01G51700, OB02G43030, EPlOBRG00000000955, OB03G17260, OB04G23880, EPlOBRG00000001872, OB05G29960, OB02G27810, OB07G28130, OB02G16810, OB01G23410, OB02G42720, OB10G10270, OB06G17670, OB0039G10080, OB07G23020,
OB02G22230, OB11G12490, OB04G33940, OB02G21090, OB10G25640, OB01G44220, OB08G29350, OB0186G10020, OB02G15350, OB03G17570, OB05G32010, OB06G11840, OB02G26500, OB10G26150, OB03G10190, OB02G11390, OB11G19810, OB11G27080, OB10G26860, OB02G11600, OB01G13880, OB02G27350, OB11G25090, OB01G44950, OB04G17620,
OB07G22360, OB08G18490, OB04G12300, OB04G14790, OB03G42600, OB01G25200, OB01G35290, OB03G43410, OB01G34260, OB05G33380, OB08G16540, OB05G10830, OB12G12170, OB03G21400, OB03G46200, OB02G39930, OB06G11650, EPlOBRG00000001858, OB06G34620, OB07G27500, OB08G14400, OB03G32520, OB06G33050, OB05G14500, OB06G14430,
OB10G21330, OB01G16440, OB01G15610, OB05G32640, OB01G37790, OB01G42770, OB10G26230, OB11G27570, OB01G23620, OB03G44920, OB04G22880, OB01G49940, OB02G13480, OB04G17100, OB03G42170, OB06G16210, OB07G28300, OB08G13220, OB05G12020, OB01G47420, OB10G21080, OB08G26860, OB04G18630, OB12G11230, OB04G32230,
OB04G37230, OB02G40970, OB08G10660, OB0039G10050, OB03G27720, OB06G13320, OB12G26070, OB07G17930, OB03G42730, OB06G25990, OB06G18810, OB03G26500, OB07G17530, OB02G14620, OB02G16130, OB06G35010, OB03G18700, OB08G26200, OB05G34240, OB09G16050, OB11G19740, OB06G12210, OB01G22590, OB04G22230, OB06G14420,
OB10G19340, OB02G30900, OB04G36900, OB11G24020, OB03G11780, OB09G21210, OB03G36530, OB08G25460, OB02G29380, OB08G24260, OB07G11880, OB07G32200, OB03G41280, OB08G25390, OB05G13060, OB03G44320, OB12G18680, OB05G31100, OB11G12530, OB02G26380, OB05G35250, OB09G23390, OB09G17370, OB02G44900, OB07G15340,
OB02G38260, OB03G41130, OB03G11940, OB08G16440, OB04G14450, OB11G13270, OB02G16140, OB06G32990, OB01G44760, OB09G22310, OB08G15350, OB02G12670, EPlOBRG00000000336, OB03G46980, OB07G15140, OB05G20820, OB08G27800, OB01G14910, OB04G36970, OB03G23180, OB04G27200, OB06G35120, OB06G25420, OB09G21960, OB12G23670,
OB07G24790, OB10G21030, OB02G42930, OB03G48530, OB06G11780, OB02G14580, OB09G17930, OB06G32920, OB01G29210, OB06G16130, OB03G34610, OB06G18760, OB03G33170, OB04G24660, OB08G29370, OB03G30210, OB03G48080, OB07G17220, OB09G18730, OB03G35550, OB11G24100, OB07G15760, OB09G21730, OB02G37810, OB03G41070,
OB04G26090, OB04G21730, EPlOBRG00000001974, OB03G14840, OB02G22840, OB01G29590, OB05G12670, OB02G13020, OB05G26780, OB09G12120, OB01G12120, OB05G16330, OB03G23660, OB05G18700, OB03G10140, OB05G19180, OB01G23590, OB12G13810, OB06G28380, OB08G11730, OB03G10890, OB03G16930, OB05G22420, OB08G22320, OB03G18090,
OB10G21280, OB02G28450, OB06G33920, OB04G11220, OB02G30320, OB10G19870, OB02G42810, OB05G15000, OB07G23590, OB03G28740, OB08G28990, OB02G39920, OB02G38570, OB12G23490, OB02G39860, OB01G19670, OB09G16470, OB03G12900, OB09G17560, OB08G25320, OB04G17410, OB03G35590, OB08G12660, OB03G22840, OB02G13330,
OB03G43090, OB06G13910, OB05G28070, OB01G41900, OB02G24710, OB01G47400, OB08G21740, OB03G20590, OB04G33550, OB02G17470, OB07G24880, OB02G44480, OB02G36270, OB04G32960, OB06G34590, OB01G17270, OB02G27700, OB12G12310, OB01G22510, OB03G13060, OB06G13450, OB10G12860, OB05G16970, OB03G46220, OB04G32320,
OB03G42020, OB05G18820, OB06G31630, OB03G36410, OB04G14740, OB03G39790, OB03G10950, OB04G24250, OB11G17310, OB12G11590, OB11G10540, OB08G27110, OB02G34390, OB11G24920, OB01G36300, OB01G27180, OB02G28700, OB02G33390, OB09G10850, OB10G24270, OB0077G10040, OB02G43040, OB06G18620, OB06G14370, OB08G10720,
OB07G13790, OB01G28840, OB12G12880, OB03G25180, OB08G22110, OB09G21400, OB03G38860, OB01G10090, OB07G18250, OB02G27010, OB10G21290, OB05G19960, OB10G22460, OB09G22640, OB09G13500, OB06G26330, OB01G48090, OB02G37580, OB01G49820, OB02G40660, OB03G16910, OB10G21770, OB02G43470, OB01G54630, OB04G26970,
OB02G45320, OB04G21610, OB10G22370, OB03G47300, OB03G36350, OB08G23590, OB10G22100, OB01G16740, OB02G41570, OB05G13030, EPlOBRG00000001530, OB05G15310, OB11G16340, OB03G26010, OB10G26410, OB04G15600, OB03G35210, OB02G13450, OB06G25740, OB01G54980, OB04G21900, OB09G16040, OB01G12900, OB07G13290, OB09G16420,
OB02G20310, OB02G23180, OB10G14010, OB04G21230, OB06G16200, OB12G24290, OB02G12590, OB03G11100, OB01G51890, OB01G10360, OB07G26700, OB05G20370, OB12G21500, OB05G20810, OB01G20830, OB08G21010, OB03G15580, OB02G19760, OB07G30740, OB04G17110, OB05G14950, OB04G36630, OB03G41590, OB03G28650, OB10G17070,
OB08G29290, OB02G45160, OB06G19430, OB01G42720, OB08G30590, OB02G34760, OB01G31100, OB01G31180, OB05G13700, OB05G16460, OB11G16850, OB01G45600, OB09G17940, OB03G17340, OB04G15420, OB11G25590, OB07G25580, OB01G47650, OB10G18770, OB11G13020, OB12G13680, OB11G22430, OB04G32190, OB02G36200, OB08G25230,
OB06G11800, OB05G27550, OB03G46550, OB01G21210, OB03G42400, OB08G17750, OB07G29460, OB06G13410, OB10G19990, OB03G34650, OB07G24370, OB09G22210, OB12G14660, OB09G12590, OB03G13790, OB03G28520, OB01G20950, OB01G50090, OB0142G10010, OB02G14090, OB05G21050, OB02G42310, OB06G13710, OB02G44670, OB03G27130,
OB04G22830, OB03G48770, OB03G23340, OB02G15330, OB10G12090, OB11G12500, OB08G16460, OB04G25300, OB01G32040, OB06G25660, OB08G17980, OB04G34600, OB01G20850, OB06G31520, OB06G23070, OB08G29400, OB06G15750, OB02G45140, OB11G14510, OB01G53830, OB12G21690, OB05G24320, OB04G11450, OB02G14520, OB04G27360,
OB01G47120, OB02G21420, OB02G29050

Targets with a motif in a conserved element (3486):
OB03G26720, OB02G20800, OB12G13720, OB03G46970, OB01G40220, OB02G19520, OB01G16890, OB08G26230, OB10G12180, OB07G13760, OB03G21940, OB12G20560, OB08G30320, OB02G11780, OB07G19980, OB07G19250, OB03G46450, OB02G38720, OB10G10670, OB05G16630, OB02G33460, OB08G17610, OB05G28650, OB01G52880, OB03G24260,
OB07G26520, OB07G22100, OB03G41800, OB07G27720, OB03G39510, OB05G13590, OB09G12180, OB08G15060, OB09G23170, OB03G19030, OB03G18610, OB01G10230, OB04G17060, OB01G53390, OB09G23890, OB06G21390, OB12G20910, OB03G47350, OB01G14060, OB08G26570, OB02G37490, OB08G28210, OB10G24520, OB08G28390, OB06G30800,
OB0041G10040, OB01G35440, OB04G24150, OB02G43000, OB04G11200, OB01G47970, OB08G11340, OB02G15600, OB01G45390, OB02G43190, OB11G19990, OB05G33500, OB02G29780, OB04G17740, OB06G21400, OB01G30770, OB04G30200, OB03G12950, OB03G15770, OB06G33950, OB08G11050, OB11G21400, OB04G22220, OB08G13100, OB03G28340,
OB03G20520, OB11G13160, OB06G13070, OB04G35060, OB02G21730, OB08G21380, OB05G26390, OB03G48050, OB03G23430, OB04G18100, OB04G32850, OB01G29110, OB04G23130, OB01G33410, OB03G37150, OB12G16620, OB08G13580, OB03G45210, OB09G15450, OB07G15390, OB07G25290, OB10G25560, OB02G38240, OB10G18820, OB03G30430,
OB12G25650, OB06G30770, OB02G19200, OB02G17890, OB01G22390, OB07G28250, OB09G24710, OB01G47430, OB02G23100, OB07G16990, OB03G42330, OB05G29980, OB04G23490, OB06G23060, OB03G32660, OB01G43360, OB12G25130, OB03G28790, OB02G24030, OB03G23110, OB01G20680, OB01G20250, OB03G36160, OB08G21990, OB01G41440,
OB10G25680, OB03G23370, OB02G36410, OB01G16370, OB04G29380, OB11G12970, EPlOBRG00000001983, OB04G24830, OB07G26670, OB03G46430, OB02G26490, OB11G12620, OB03G16490, OB06G29800, OB05G35020, OB02G40210, OB04G21640, OB08G27600, OB07G24270, OB06G23980, OB01G49520, OB04G33270, OB06G34310, OB03G22510, OB07G31150,
OB06G13020, OB05G21190, OB01G37100, OB03G20110, OB02G30070, OB04G18050, OB02G44510, OB02G12130, OB03G24790, OB06G10210, OB06G15830, OB02G39110, OB07G22830, OB01G46180, OB03G13070, OB02G30950, OB01G13580, OB02G39620, OB03G33260, OB02G28930, OB05G22080, OB12G19150, OB06G30270, OB02G19350, OB05G28890,
OB08G17410, OB01G13350, OB03G37400, OB03G45720, OB02G39210, OB01G10180, OB03G46270, OB06G34380, OB12G14640, OB04G30170, OB08G25430, OB01G24620, OB02G12890, OB01G39070, OB03G43490, OB06G31680, OB01G37270, OB03G44720, OB03G43900, OB11G18160, OB10G22750, OB06G27830, OB10G14570, OB04G30330, OB03G25370,
OB08G22410, OB03G24820, OB10G19420, OB09G21220, OB07G19330, OB07G25750, OB07G10210, OB0055G10030, OB04G22050, OB11G23050, OB11G21250, EPlOBRG00000000815, OB06G10920, OB03G31480, OB01G43870, OB09G23740, OB06G26740, OB08G19600, OB02G42590, OB03G10130, OB03G48680, OB06G29350, OB05G14280, OB03G21490, OB04G10650,
OB01G34240, OB04G31830, OB05G11460, OB03G22420, OB05G24410, OB03G47820, OB01G39870, OB07G14620, OB05G24230, OB10G22880, OB03G34730, OB07G18620, OB01G53630, OB03G43440, OB02G42550, OB09G13770, OB01G12140, OB03G13400, OB02G36740, OB02G34420, OB10G25580, OB01G50050, OB11G28110, OB01G15710, OB02G25850,
OB02G43750, OB03G40380, OB01G41140, OB07G24480, OB12G10560, OB07G11050, OB10G23850, OB01G39400, OB04G28460, OB03G33150, OB01G40930, OB06G11640, OB04G35980, OB03G17230, OB07G29840, OB01G18030, OB05G32540, OB02G43170, OB02G38490, OB07G30150, OB02G39460, OB02G24720, OB07G22430, OB03G46300, OB01G33660,
OB10G19910, OB01G38300, OB01G26650, OB09G15230, OB04G21060, OB05G13880, OB03G24440, OB05G21530, OB01G20940, OB05G17570, OB04G14280, OB08G14840, OB03G23990, OB03G22640, OB01G47760, OB01G11620, OB06G34760, OB04G34690, OB08G11070, OB01G43060, OB02G29860, OB01G38590, OB09G26930, OB03G33450, OB01G37520,
OB01G15290, OB04G32430, OB06G30410, OB07G30670, OB02G29390, OB04G29750, OB07G26210, OB03G13290, OB02G20080, OB01G49840, OB10G14540, OB03G14120, OB09G24040, OB03G41630, OB11G17800, OB06G35310, OB01G18490, OB03G46360, OB09G26220, OB09G22950, OB04G21380, OB02G43160, OB04G37460, OB05G14880, OB05G33350,
OB06G31510, OB01G27730, OB10G19430, OB03G24230, OB09G10040, OB02G19930, OB07G25660, OB03G27660, OB03G12090, OB10G26580, OB09G15850, OB06G35270, OB02G43590, OB09G20890, OB01G38710, OB05G16790, OB09G19010, OB03G25040, OB08G21760, OB04G21420, OB11G19900, OB01G49570, OB06G33450, OB04G33170, OB04G26500,
OB08G10010, OB01G52290, OB01G14090, OB08G30720, OB03G32530, OB01G52500, OB05G30810, OB08G30500, OB07G10350, OB01G33600, OB01G15850, OB03G23590, OB11G24800, OB06G23940, OB06G14720, OB03G43160, OB04G36320, OB05G21130, OB03G44330, OB03G16440, OB01G35630, OB04G28090, OB02G39090, OB03G23720, OB07G18770,
OB01G32970, OB06G28660, OB11G16600, OB09G18300, OB05G23870, OB05G29990, OB07G25210, OB06G27990, OB07G18110, OB05G32690, OB02G43250, OB11G23620, OB09G10360, OB09G21820, OB10G25790, OB11G27060, OB01G46510, OB01G42260, OB02G30170, OB01G40990, OB06G26610, OB09G24510, OB05G24780, OB03G19050, OB06G16190,
OB07G24100, OB02G44920, OB02G15140, OB02G14200, OB01G45800, OB08G30880, OB01G15090, OB02G18210, OB09G24770, OB07G31100, OB05G29520, OB01G37560, OB08G13180, OB05G35310, OB12G16340, OB09G17000, OB03G18870, OB08G23280, OB03G28500, OB12G13060, OB02G38370, OB07G21610, OB01G19820, OB01G24370, OB11G12790,
OB05G30240, OB06G32180, OB03G16570, OB01G23020, OB05G35350, OB04G14260, OB11G22280, OB07G25060, OB06G12760, OB04G31690, OB10G19450, OB08G27610, OB01G35220, OB08G23790, OB02G45300, OB01G53670, OB09G18180, OB06G15150, OB09G24880, OB06G10080, OB09G22980, OB10G26710, OB01G44820, OB01G37350, OB04G31380,
OB01G54800, OB05G22160, OB03G39710, OB03G43020, OB05G21600, OB02G22930, OB02G37060, OB01G53130, OB01G29060, OB02G26570, OB01G52190, OB03G24830, OB06G19930, OB03G25660, OB10G22730, OB08G13020, OB03G13320, OB05G32090, OB03G22300, OB03G37870, OB05G15350, OB04G29460, OB02G41190, OB10G25810, OB04G27810,
OB08G22400, OB11G17490, OB12G24680, OB03G35610, OB06G30970, OB01G33590, OB11G10860, OB08G29230, OB07G18360, OB01G12920, OB01G40270, OB02G40390, OB01G17480, OB03G39290, OB03G23640, OB08G11440, OB03G33950, OB09G23180, OB12G11820, OB03G33750, OB03G23290, OB03G20990, OB05G27000, OB04G15080, OB04G26920,
OB03G43860, OB05G10770, OB12G14050, OB07G32830, OB05G30790, EPlOBRG00000001604, OB07G25900, OB02G23980, OB08G13370, OB01G25780, OB04G19320, OB10G19510, OB06G13880, OB12G13650, OB02G11570, OB02G12900, OB01G10820, OB05G20320, OB03G44710, OB05G18300, OB10G12750, OB08G30560, OB01G35640, OB08G19300, OB12G14290,
OB02G28670, OB02G17580, OB02G43810, OB03G35330, OB07G25240, OB07G24940, MLO, OB02G33860, OB08G28740, OB01G21060, OB04G24900, OB03G10630, OB04G37810, OB03G24010, EPlOBRG00000001501, OB02G33840, OB04G29120, OB05G20630, OB11G18420, OB02G12100, OB03G12810, OB08G18560, OB03G19210, OB03G13480, OB05G29450,
OB02G11250, OB05G30860, OB02G38890, OB03G13090, OB06G34790, OB01G36580, OB04G28680, OB01G12580, OB02G42750, OB07G21880, OB04G27740, OB01G21300, OB08G16110, OB07G31850, OB03G14360, OB02G22900, OB03G16430, OB01G34700, OB05G20540, OB02G22670, OB04G15870, OB01G35280, OB03G46960, OB01G12590, OB09G25710,
OB01G31220, OB02G29880, OB11G13810, OB01G12030, OB07G31810, OB01G22780, OB10G26950, OB09G24240, OB04G25380, OB12G10480, OB02G10260, OB07G16220, OB04G22210, OB12G15130, OB07G30050, OB11G12740, OB02G44830, OB07G13020, OB03G40610, OB08G30870, OB07G29160, OB01G50670, OB04G29140, OB02G38970, OB03G38380,
OB04G27960, OB06G26730, OB05G33280, OB01G53820, OB03G13970, OB08G16890, OB04G18580, OB04G20830, OB08G14140, OB02G11680, OB01G39560, OB02G44470, OB01G36150, OB12G26030, OB01G32390, OB0194G10030, OB03G27080, OB04G21960, OB02G34240, OB06G16250, OB01G43160, OB02G27480, OB10G17570, OB02G38510, OB08G19500,
OB08G11380, OB02G31870, OB02G15340, OB10G20610, OB02G29910, OB0039G10010, OB02G33010, OB03G12940, OB03G30090, MED4, OB04G31710, OB02G11430, OB09G17180, OB02G27930, OB07G13830, OB01G28810, OB03G47390, OB02G14360, OB11G22420, OB02G44630, OB03G25310, OB03G46010, OB04G34720, OB07G10900, OB07G30010,
OB06G35260, OB04G33760, OB12G12860, OB01G28680, OB01G16210, OB02G15180, OB02G42340, OB07G27040, OB11G13850, OB04G35810, OB01G30010, OB01G13360, OB11G24580, OB03G38010, OB07G14190, OB03G29250, OB06G18600, OB08G10990, OB11G23670, OB01G20690, OB09G16950, OB10G23020, OB03G45870, OB05G23110, OB09G15220,
OB10G22320, OB01G49500, OB03G46630, OB11G22150, OB03G45600, OB03G14060, OB02G12050, OB11G26320, OB06G31030, OB02G31580, OB07G18510, OB01G40060, OB03G37390, OB02G32970, OB01G48420, OB07G13870, OB01G37110, OB07G31380, OB07G31170, OB07G24870, OB01G24050, OB03G24850, OB09G22150, OB01G45660, OB12G24380,
OB07G22090, OB01G17040, OB11G15500, OB01G34880, OB03G19980, OB01G30420, OB03G39980, OB04G28260, OB04G27090, OB05G22190, OB06G20010, OB01G41920, OB04G25590, OB03G19670, OB03G11450, OB11G17190, OB10G27000, OB02G34860, OB12G12260, OB02G12790, OB09G23340, OB04G23930, OB10G24770, OB07G30260, OB02G43690,
OB01G35900, OB06G26380, OB07G18450, OB09G20800, OB06G16920, OB12G15110, OB01G16380, OB03G26240, OB05G12900, OB03G47170, OB09G11650, OB04G29070, OB08G23920, OB09G19900, OB02G28630, OB01G34430, OB01G46040, OB06G29040, OB01G25090, OB03G26360, OB09G14980, OB04G19700, OB11G22140, OB03G22630, OB04G16010,
OB01G55100, OB08G16240, OB02G43860, OB07G32020, OB04G19720, OB02G12570, OB09G20000, OB02G33180, OB04G17450, OB09G26010, OB08G27620, OB11G11420, OB04G20680, OB03G42360, OB05G11790, OB02G33250, OB04G15710, OB07G31740, OB08G27560, OB03G46890, OB01G43570, OB03G42320, OB09G15240, OB10G17110, OB03G40290,
OB10G15530, OB03G20580, OB04G29510, OB03G39620, OB03G20220, OB09G22320, OB06G17460, OB01G46030, OB05G14980, OB11G12130, OB04G35120, OB07G25230, OB11G10390, OB09G20060, OB09G26310, OB04G37490, OB04G14880, OB01G28770, OB07G21070, OB02G31990, PSD2, OB01G19830, OB03G31080, OB07G26090, OB03G27320,
OB11G22510, OB03G28460, OB03G19110, OB03G26750, OB01G40020, OB12G25320, OB05G13600, OB04G12500, OB03G12710, OB10G25750, OB03G21260, OB01G34800, OB12G26360, OB04G36220, OB07G28280, OB04G25420, OB01G12080, OB04G33840, OB02G13040, OB02G13800, OB04G30010, OB02G35850, OB12G22390, OB04G15530, OB03G22260,
OB02G16930, OB10G25320, OB01G44560, OB04G19630, OB06G22470, OB06G21310, OB08G15700, OB01G11970, OB06G34170, OB06G16440, OB05G30280, OB03G39610, OB10G13430, OB06G11420, OB11G17200, OB01G24750, OB11G12630, OB01G48010, OB01G41060, OB01G38270, OB01G14670, OB01G26550, OB06G16260, OB12G25530, OB11G20010,
OB03G26350, OB09G23080, OB02G11260, OB04G18650, OB03G17530, OB05G30530, OB10G11340, OB01G11190, OB11G11590, OB01G50260, OB03G47320, OB05G20950, OB08G30510, OB04G18860, OB09G19780, OB07G32360, OB02G39200, OB09G18920, OB02G26550, OB08G25880, OB06G27800, OB02G41700, OB08G24980, OB08G16200, OB11G15070,
OB01G42970, OB02G21350, OB06G20480, OB08G16150, OB07G16380, OB03G11360, OB02G10590, OB08G11110, OB04G17570, OB01G35740, OB02G38250, OB08G25030, OB04G26490, OB01G39700, OB01G23570, OB06G24310, OB02G28880, OB08G17300, OB09G12690, OB01G15410, OB06G28780, OB06G24720, OB01G52980, OB05G16310, OB03G25510,
OB10G19540, OB06G33120, OB03G25240, OB03G33660, OB07G32940, OB08G27060, OB02G11150, OB03G28180, OB02G37400, OB10G14530, OB05G30990, OB01G42090, OB01G46730, OB03G10620, OB01G36250, OB02G13000, OB10G17730, OB02G13720, OB01G13760, OB10G26220, OB10G24900, OB03G19300, OB08G29520, OB03G45690, OB01G47530,
OB04G18400, OB06G15070, OB11G10800, OB02G24440, OB01G35470, OB03G19140, OB05G23280, OB09G10780, OB02G41340, OB09G21160, OB01G52310, OB10G20340, OB01G55000, OB10G19840, OB05G27650, OB03G20880, OB12G19440, OB01G21230, OB01G21820, OB03G43740, OB02G11990, OB12G22690, OB01G10550, OB04G37120, OB08G18820,
OB04G24690, OB04G23770, OB03G42970, OB04G17930, EPlOBRG00000000462, OB03G43620, OB01G19890, OB04G33990, OB03G28630, OB05G12710, OB07G18780, OB01G17670, OB04G25360, OB12G20420, OB06G32540, OB02G20960, OB03G24140, OB01G26740, OB05G11770, OB08G25700, OB08G24170, OB10G22390, OB05G26530, OB07G24680, OB10G12060,
OB06G30280, OB08G11150, OB04G23530, OB07G21940, OB11G13170, OB01G34030, OB06G14710, OB03G26560, OB02G31700, OB03G46330, OB07G12410, OB02G45100, OB04G17160, OB01G16500, OB01G19570, OB10G19750, OB02G16440, OB01G13520, OB03G37800, OB12G12570, OB07G14180, OB03G19480, OB02G37040, OB01G20470, OB01G39130,
OB04G25350, OB08G28720, OB08G29300, OB04G25370, OB01G47230, OB01G20080, OB02G30740, OB03G23870, OB12G14230, OB01G17880, OB10G24610, OB11G10110, OB02G34050, OB05G30690, OB10G10630, OB06G34990, EPlOBRG00000000682, OB05G27750, OB03G22380, OB12G27100, OB04G12530, OB01G54640, OB03G32820, OB03G36140, OB01G52720,
OB08G12490, OB01G40090, OB10G10560, OB07G17200, OB04G36750, OB01G47380, OB03G40900, OB07G26850, OB10G24010, OB09G21470, OB05G30500, OB01G54860, OB01G47340, OB01G47540, OB01G44650, OB04G27100, OB12G12710, OB02G30490, OB03G39340, OB06G22130, OB04G28230, OB01G47370, OB12G25080, OB02G34990, OB01G10480,
OB04G31590, OB09G25520, OB02G27300, OB06G32810, OB02G45360, OB06G10450, OB08G15000, OB01G31060, OB07G21750, OB05G34220, OB05G13140, OB02G33850, OB04G24740, OB03G35690, OB10G22740, OB03G17700, OB09G12890, OB11G12990, OB01G44530, OB09G14970, OB01G52600, OB05G27570, OB05G34070, OB03G28450, OB03G46670,
OB05G25290, OB08G18520, OB04G35000, OB03G25430, OB06G14180, OB08G24190, OB05G15820, OB07G14400, OB01G14150, OB03G43550, OB07G10570, OB03G25330, OB08G13260, OB10G16880, OB07G24120, OB02G11660, OB10G13510, OB04G16220, OB02G22370, OB02G12120, OB04G28050, OB01G45960, OB04G20390, OB03G31410, OB07G12550,
OB06G22370, OB03G20870, OB02G44700, OB04G25450, OB07G24020, OB04G20540, OB01G26690, EPlOBRG00000001296, OB06G17870, OB03G35510, OB02G38100, OB05G24390, OB05G32110, OB05G12470, OB03G10820, OB02G26180, OB07G26630, OB11G26580, OB04G19220, OB11G0022E15_20, OB01G43730, OB02G29490, OB09G18050, OB02G29760, OB02G40930,
OB12G21310, OB08G16270, OB10G24310, OB05G23640, OB07G12220, OB10G16260, OB09G11600, OB06G13700, OB08G11240, OB05G25830, OB07G12340, OB07G23790, OB03G20740, OB10G18490, OB09G18030, OB07G23500, OB09G10380, OB02G40540, OB03G21030, OB03G25810, OB02G13860, OB03G15700, OB05G26840, OB01G53450, OB06G17290,
OB08G11350, OB01G39500, OB09G23960, OB04G17940, OB12G21710, OB04G25160, OB09G24160, OB05G15610, OB08G30850, OB11G14670, OB01G31530, OB0054G10030, OB04G33800, OB08G23430, OB11G26530, OB08G30550, OB02G36380, OB12G14110, OB01G33450, OB09G23910, OB01G29530, OB01G33160, OB09G27190, OB08G18180, OB12G12190,
OB10G20420, OB03G30070, OB09G23100, OB04G27830, OB06G30290, OB01G35750, OB04G15910, OB07G31820, OB01G41150, OB10G17010, OB12G18930, OB04G25560, OB09G21790, OB09G26920, OB04G29010, OB12G10730, OB01G33720, OB02G14210, OB09G24590, OB03G41390, OB06G25880, OB04G26100, OB01G29850, OB11G25800, OB05G11420,
OB03G44880, OB09G22760, OB04G37990, OB03G44510, OB06G14570, OB02G35200, OB03G20190, OB06G32860, OB03G35530, OB06G19690, OB03G26440, OB01G42960, OB07G19260, OB04G24530, OB05G12260, OB04G24840, OB02G26640, OB12G14320, OB06G27380, OB01G34160, OB03G25020, OB04G23520, OB05G34050, OB06G19130, OB03G39140

Regulon: OB06G14850 targets
